A KEGG organism pathway
Organism: Kitasatospora albolonga (Prokaryotes > Bacteria > Actinomycetota > Kitasatospora)
The steps and any description are KEGG's general ones. This genome's genes are matched to them by orthology.

## Reactions
1,2-Diacyl-sn-glycerol => Phosphatidate. ATP + 1,2-Diacyl-sn-glycerol <=> ADP + Phosphatidate (R02240, EC 2.7.1.107). Catalysed by diacylglycerol kinase (ATP): B7C62_04815.
Phosphatidylcholine => Choline phosphate + 1,2-Diacyl-sn-glycerol. Phosphatidylcholine + H2O <=> 1,2-Diacyl-sn-glycerol + Choline phosphate (R01312, EC 3.1.4.3). Catalysed by phospholipase C: B7C62_26575.
sn-Glycerol 3-phosphate <=> Glycerone phosphate. sn-Glycerol 3-phosphate + NAD+ <=> Glycerone phosphate + NADH + H+ (R00842, EC 1.1.1.94). Catalysed by glycerol-3-phosphate dehydrogenase (NAD(P)+): B7C62_27200.
1-Acyl-sn-glycerol 3-phosphate => Phosphatidate. Phosphatidate + CoA <=> 1-Acyl-sn-glycerol 3-phosphate + Acyl-CoA (R02241, EC 2.3.1.51). Catalysed by 1-acyl-sn-glycerol-3-phosphate acyltransferase: B7C62_02800, B7C62_04390, B7C62_05550, B7C62_07400.
sn-Glycerol 3-phosphate <=> Glycerone phosphate. sn-Glycerol 3-phosphate + NADP+ <=> Glycerone phosphate + NADPH + H+ (R00844, EC 1.1.1.94). Catalysed by glycerol-3-phosphate dehydrogenase (NAD(P)+): B7C62_27200.
sn-Glycerol 3-phosphate <=> Glycerone phosphate. sn-Glycerol 3-phosphate + FAD <=> Glycerone phosphate + FADH2 (R00848, EC 1.1.5.3). Catalysed by glycerol-3-phosphate dehydrogenase: B7C62_04970, B7C62_22515.
sn-Glycerol 3-phosphate => CDP-glycerol. CTP + sn-Glycerol 3-phosphate <=> Diphosphate + CDP-glycerol (R00856, EC 2.7.7.39). Catalysed by glycerol-3-phosphate cytidylyltransferase: B7C62_29245.
Phosphatidylethanolamine => Ethanolamine phosphate + 1,2-Diacyl-sn-glycerol. Phosphatidylethanolamine + H2O <=> 1,2-Diacyl-sn-glycerol + Ethanolamine phosphate (R02052, EC 3.1.4.3). Catalysed by phospholipase C: B7C62_26575.
Phosphatidylglycerol => 1,2-Diacyl-sn-glycerol + 1,2-Diacyl-sn-glycerol. Phosphatidylglycerol + H2O <=> 1,2-Diacyl-sn-glycerol + sn-Glycerol 3-phosphate (R02027, EC 3.1.4.3). Catalysed by phospholipase C: B7C62_26575.

Name of this pathway: Glycerophospholipid metabolism - Kitasatospora albolonga
KEGG pathway kab00564
Class: Metabolism > Lipid metabolism

## Modules complete in this genome
Phosphatidylethanolamine (PE) biosynthesis, PA => PS => PE (M00093)
